A KEGG organism pathway
Organism: Pradoshia sp. D12 (Prokaryotes > Bacteria > Bacilli > Pradoshia)
Derived from the reference map by orthology, which does not show that the pathway is active here.

Reactions
* L-Asparagine => L-Aspartate. L-Asparagine + H2O <=> L-Aspartate + Ammonia (R00485, EC 3.5.1.1). Catalysed by L-asparaginase: F7984_11600.
* Dhurrin => (S)-4-Hydroxymandelonitrile. Dhurrin + H2O <=> (S)-4-Hydroxymandelonitrile + beta-D-Glucose (R10035, EC 3.2.1.21). Catalysed by beta-glucosidase: F7984_03645, F7984_09560, F7984_15050.
* Glycine <=> L-Serine. 5,10-Methylenetetrahydrofolate + Glycine + H2O <=> Tetrahydrofolate + L-Serine (R00945, EC 2.1.2.1). Catalysed by glycine hydroxymethyltransferase: F7984_18065.
* Prunasin => Mandelonitrile. Prunasin + H2O <=> Mandelonitrile + D-Glucose (R02558, EC 3.2.1.21). Catalysed by beta-glucosidase: F7984_03645, F7984_09560, F7984_15050.
* Amygdalin => Prunasin. Prunasin + D-Glucose <=> Amygdalin + H2O (R02985, EC 3.2.1.21). Catalysed by beta-glucosidase: F7984_03645, F7984_09560, F7984_15050.
* Lotaustralin => (2R)-2-Hydroxy-2-methylbutanenitrile. Lotaustralin + H2O <=> (2R)-2-Hydroxy-2-methylbutanenitrile + beta-D-Glucose (R10039, EC 3.2.1.21). Catalysed by beta-glucosidase: F7984_03645, F7984_09560, F7984_15050.
* Linamarin => Acetone cyanohydrin. Linamarin + H2O <=> Acetone cyanohydrin + beta-D-Glucose (R10040, EC 3.2.1.21). Catalysed by beta-glucosidase: F7984_03645, F7984_09560, F7984_15050.

Compounds on the reference map, across all species
Ammonia; Glycine; L-Aspartate; L-Serine; L-Phenylalanine; L-Tyrosine; L-Cysteine; L-Asparagine; L-Valine; Glutamate; L-Isoleucine; Formamide; Mandelonitrile; Prunasin; Hydrogen cyanide; Alanine; Linamarin; 3-Cyano-L-alanine; Acetone cyanohydrin; N-Hydroxy-L-tyrosine; (E)-2-Methylpropanal oxime; (S)-4-Hydroxymandelonitrile; (E)-4-Hydroxyphenylacetaldoxime; Dhurrin; 3-Aminopropiononitrile; gamma-Glutamyl-beta-cyanoalanine; alpha-Aminopropiononitrile; gamma-Amino-gamma-cyanobutanoate; gamma-Glutamyl-beta-aminopropiononitrile; Amygdalin; Lotaustralin; N,N-Dihydroxy-L-tyrosine; Phenylacetonitrile; (Z)-Phenylacetaldehyde oxime; (2R)-2-Hydroxy-2-methylbutanenitrile; (E)-2-Methylbutanal oxime; N-Hydroxy-L-phenylalanine; (E)-Phenylacetaldoxime; N,N-Dihydroxy-L-phenylalanine; N-Hydroxy-L-isoleucine; N,N-Dihydroxy-L-isoleucine; (Z)-2-Methylbutanal oxime; N-Hydroxy-L-valine; N,N-Dihydroxy-L-valine; (Z)-2-Methylpropanal oxime

The pathway described above: Cyanoamino acid metabolism - Pradoshia sp. D12
KEGG pathway prd00460
Class: Metabolism > Metabolism of other amino acids

Related pathways
* Alanine, aspartate and glutamate metabolism; Glycine, serine and threonine metabolism; Cysteine and methionine metabolism; Valine, leucine and isoleucine biosynthesis; Tyrosine metabolism; Phenylalanine metabolism; beta-Alanine metabolism; Selenocompound metabolism; D-Amino acid metabolism; Glutathione metabolism; Nitrogen metabolism
